# Protein homeostasis > ubiquitin-proteasome system > ubiquitin-fold protein conjugation > Cullin-based ubiquitylation complexes > CUL3-BTB E3 ubiquitin ligase complexes > BTB/POZ substrate adaptor activities > substrate adaptor (SETH6)

Organism: Schrenkiella parvula
Source: MapMan bin assignment (PLAZA 5.0)

Genes assigned to this bin (2):
- Sp5g13750
- Sp1g02000

Identifier: 19.2.2.8.2.2.11
Parent bin: Protein homeostasis > ubiquitin-proteasome system > ubiquitin-fold protein conjugation > Cullin-based ubiquitylation complexes > CUL3-BTB E3 ubiquitin ligase complexes > BTB/POZ substrate adaptor activities
